Pathway: Polyketide sugar unit biosynthesis - Hoylesella enoeca
KEGG pathway peo00523
Organism: Hoylesella enoeca (Prokaryotes > Bacteria > Bacteroidota > Hoylesella)
Projected from a reference pathway through KEGG orthologs, so not all of it need apply to this organism.
Class: Metabolism > Metabolism of terpenoids and polyketides

## dTDP-L-Rha biosynthesis, Glc-1P => dTDP-L-Rha (module M00793, complete in this genome)
1. D-Glucose 1-phosphate => dTDP-glucose. dTTP + D-Glucose 1-phosphate <=> Diphosphate + dTDP-glucose (R02328, EC 2.7.7.24). Catalysed by glucose-1-phosphate thymidylyltransferase: AS203_05960.
2. dTDP-glucose => dTDP-4-oxo-6-deoxy-D-glucose. dTDP-glucose <=> dTDP-4-oxo-6-deoxy-D-glucose + H2O (R06513, EC 4.2.1.46). Catalysed by dTDP-glucose 4,6-dehydratase: AS203_04620.
3. dTDP-4-oxo-6-deoxy-D-glucose <=> dTDP-4-dehydro-beta-L-rhamnose (R06514, EC 5.1.3.13). Catalysed by dTDP-4-dehydrorhamnose 3,5-epimerase: AS203_05710.
4. dTDP-4-dehydro-beta-L-rhamnose => dTDP-L-rhamnose. dTDP-L-rhamnose + NADP+ <=> dTDP-4-dehydro-beta-L-rhamnose + NADPH + H+ (R02777, EC 1.1.1.133). Catalysed by dTDP-4-dehydrorhamnose reductase: AS203_03725.

## Compounds on the reference map, across all species
D-Glucose 1-phosphate; dTDP-4-dehydro-beta-L-rhamnose; dTDP-glucose; dTDP-6-deoxy-beta-L-talose; dTDP-L-rhamnose; dTDP-4-amino-4,6-dideoxy-D-glucose; dTDP-D-glucuronate; dTDP-3,4-dioxo-2,6-dideoxy-D-glucose; dTDP-D-fucose; dTDP-4-dimethylamino-4,6-dideoxy-5-C-methyl-D-allose; dTDP-4-oxo-5-C-methyl-L-rhamnose; dTDP-4-amino-4,6-dideoxy-5-C-methyl-D-allose; dTDP-4-oxo-6-deoxy-D-glucose; dTDP-3-oxo-6-deoxy-D-glucose; dTDP-3-oxo-4,6-dideoxy-D-glucose; dTDP-3-amino-3,4,6-trideoxy-D-glucose; dTDP-D-desosamine; dTDP-6-deoxy-D-allose; dTDP-3-methyl-4-oxo-2,6-dideoxy-L-allose; dTDP-L-mycarose; Maltol; dTDP-L-megosamine; dTDP-L-olivose; dTDP-L-oleandrose; dTDP-4-oxo-2,6-dideoxy-D-glucose; dTDP-3-amino-3,6-dideoxy-D-glucose; dTDP-4-oxo-6-deoxy-D-allose; dTDP-4-oxo-2,6-dideoxy-L-mannose; dTDP-4-oxo-2,6-dideoxy-D-allose; dTDP-D-mycaminose; dTDP-3-amino-2,3,6-trideoxy-4-keto-D-glucose; dTDP-5-dimethyl-L-lyxose; dTDP-3-oxo-2,6-dideoxy-D-glucose; dTDP-2,6-dideoxy-D-kanosamine; dTDP-D-angolosamine; dTDP-4-oxo-2,3,6-trideoxy-D-glucose; dTDP-4-amino-2,3,4,6-tetradeoxy-D-glucose; dTDP-D-forosamine; dTDP-3-methyl-4-oxo-2,6-dideoxy-D-glucose; dTDP-3-amino-3,6-dideoxy-alpha-D-galactopyranose; dTDP-3-dimethylamino-3,6-dideoxy-alpha-D-galactopyranose; dTDP-3-dehydro-6-deoxy-alpha-D-galactopyranose; dTDP-3-acetamido-3,6-dideoxy-alpha-D-galactopyranose; dTDP-alpha-D-fucofuranose; dTDP-3-O-methyl-4-oxo-2,6-dideoxy-L-mannose; dTDP-3-N,N-dimethylamino-2,3,6-trideoxy-4-keto-D-glucose; dTDP-3-N,N-dimethylamino-4-oxo-2,3,6-trideoxy-L-allose; dTDP-4-hydroxyamino-4,6-dideoxy-alpha-D-glucose; dTDP-4-deoxy-4-thio-alpha-D-digitoxose; dTDP-3-O-methyl-beta-L-rhamnose; dTDP-4-oxo-alpha-D-xylose; dTDP-4-oxo-2-deoxy-alpha-D-pentos-2-ene; dTDP-4-oxo-2-deoxy-beta-L-xylose; dTDP-4-amino-2,4-dideoxy-beta-L-xylose; dTDP-4-methylamino-2,4-dideoxy-beta-L-xylose; dTDP-4-ethylamino-3-O-methyl-2,4-dideoxy-L-threo-pentopyranose; dTDP-3-methyl-4-oxo-alpha-D-ribopyranose; dTDP-madurosamine

## Modules complete in this genome
  dTDP-L-Rha biosynthesis, Glc-1P => dTDP-L-Rha (M00793)

## Related pathways
  Novobiocin biosynthesis; Amino sugar and nucleotide sugar metabolism; Streptomycin biosynthesis
